Organism: methanogenic archaeon ISO4-H5, genome GCA_001560915.1 (Thermoplasmatota); 4 of 9 orthologous groups of one pathway present.

- FolE2, GTP cyclohydrolase II (COG1469; EC 3.5.4.16): AR505_0210 (AMH93932.1, 301 aa)
  GTP + H2O = 7,8-dihydroneopterin 3'-triphosphate + formate + H(+)
- NIF3, GTP cyclohydrolase II (COG0327; EC 3.5.4.16): AR505_1206 (AMH94921.1, 320 aa)
  GTP + H2O = 7,8-dihydroneopterin 3'-triphosphate + formate + H(+)
- FolP, Dihydropteroate synthase (COG0294; EC 2.5.1.15): AR505_0169 (AMH93891.1, 264 aa)
  (7,8-dihydropterin-6-yl)methyl diphosphate + 4-aminobenzoate = 7,8-dihydropteroate + diphosphate
- FolC, Folylpolyglutamate synthase/Dihydrofolate synthase (COG0285; EC 6.3.2.12;EC 6.3.2.17): AR505_0729 (AMH94450.1, 428 aa), AR505_1304 (AMH95019.1, 424 aa)
  7,8-dihydropteroate + L-glutamate + ATP = 7,8-dihydrofolate + ADP + phosphate + H(+); (6S)-5,6,7,8-tetrahydrofolyl-(gamma-L-Glu)(n) + L-glutamate + ATP = (6S)-5,6,7,8-tetrahydrofolyl-(gamma-L-Glu)(n+1) + ADP + phosphate + H(+)
Not found in this genome: FolE (COG0302), PhoA (COG1785), FolB (COG1539), FolK (COG0801), FolA (COG0262)

Pathway or system: Folate biosynthesis.
